A KEGG organism pathway
Organism: Cobetia amphilecti (Prokaryotes > Bacteria > other Gammaproteobacteria > Cobetia)
Projected from a reference pathway through KEGG orthologs, so not all of it need apply to this organism.

## Interactions and regulation (reference wiring, genes placed by orthology)
- LCW13_09830 [qseC] activates LCW13_09835 [qseB] and glrR by phosphorylation.
- LCW13_02045 [glrK] activates glrR by phosphorylation.
- luxS is linked to R-THMF (relation type not given).

## Genes
- luxS (LCW13_00030): S-ribosylhomocysteine lyase [K07173; EC 4.4.1.21]
- LCW13_01140: sigma-54 dependent transcriptional regulator [K10912]
- hfq (LCW13_05455): RNA chaperone Hfq [K03666]
- trpE (LCW13_03190): anthranilate synthase component I [K01657; EC 4.1.3.27]
- LCW13_03195: aminodeoxychorismate/anthranilate synthase component II [K01658; EC 4.1.3.27]
- LCW13_04705: 3-deoxy-7-phosphoheptulonate synthase [K01626; EC 2.5.1.54]
- LCW13_15460: 3-deoxy-7-phosphoheptulonate synthase [K01626; EC 2.5.1.54]
- LCW13_09830: hypothetical protein [K07645; EC 2.7.13.3]
- LCW13_09835: response regulator [K07666]
- LCW13_02045: HAMP domain-containing histidine kinase [K07711; EC 2.7.13.3]
- glrR (LCW13_02055): two-component system response regulator GlrR [K07715]
- LCW13_06220: extracellular solute-binding protein [K02055]
- LCW13_09940: extracellular solute-binding protein [K02055]
- LCW13_06230: ABC transporter permease [K02053]
- LCW13_09955: ABC transporter permease [K02053]
- LCW13_06225: ABC transporter permease [K02054]
- LCW13_09950: ABC transporter permease subunit [K02054]
- LCW13_06215: ABC transporter ATP-binding protein [K02052]
- LCW13_09960: ABC transporter ATP-binding protein [K02052]
- LCW13_09730: branched-chain amino acid ABC transporter substrate-binding protein [K01999]
- LCW13_14955: ABC transporter substrate-binding protein [K01999]
- livH (LCW13_09725): high-affinity branched-chain amino acid ABC transporter permease LivH [K01997]
- LCW13_14950: branched-chain amino acid ABC transporter permease [K01997]
- livM (LCW13_09720): high-affinity branched-chain amino acid ABC transporter permease LivM [K01998]
- LCW13_14945: branched-chain amino acid ABC transporter permease [K01998]
- livG (LCW13_09715): high-affinity branched-chain amino acid ABC transporter ATP-binding protein LivG [K01995]
- LCW13_14965: ABC transporter ATP-binding protein [K01995]
- LCW13_09710: ABC transporter ATP-binding protein [K01996]
- LCW13_14960: ABC transporter ATP-binding protein [K01996]
- LCW13_08705: AMP-binding protein [K01897; EC 6.2.1.3]
- LCW13_02800: AMP-binding protein [K01897; EC 6.2.1.3]
- LCW13_09035: transcriptional repressor [K09823]
- ribA (LCW13_00265): GTP cyclohydrolase II [K01497; EC 3.5.4.25]
- ribD (LCW13_12920): bifunctional diaminohydroxyphosphoribosylaminopyrimidine deaminase/5-amino-6-(5-phosphoribosylamino)uracil reductase RibD [K11752; EC 3.5.4.26, 1.1.1.193]
- LCW13_16105: DMT family transporter [K09936]
- LCW13_15810: peptide ABC transporter substrate-binding protein [K15580]
- LCW13_15815: peptide ABC transporter substrate-binding protein [K15580]
- oppB (LCW13_15820): oligopeptide ABC transporter permease OppB [K15581]
- LCW13_15825: ABC transporter permease subunit [K15582]
- LCW13_15830: ABC transporter ATP-binding protein [K10823]
- LCW13_07205: ABC transporter substrate-binding protein [K02035]
- LCW13_07900: ABC transporter substrate-binding protein [K02035]
- LCW13_08950: ABC transporter substrate-binding protein [K02035]
- LCW13_07195: ABC transporter permease [K02033]
- LCW13_07905: ABC transporter permease [K02033]
- LCW13_08945: ABC transporter permease [K02033]
- LCW13_07190: ABC transporter permease [K02034]
- LCW13_07910: ABC transporter permease subunit [K02034]
- LCW13_08940: ABC transporter permease [K02034]
- LCW13_07185: ABC transporter ATP-binding protein [K02031]
- LCW13_07915: ATP-binding cassette domain-containing protein [K02031]
- LCW13_08935: ABC transporter ATP-binding protein [K02031]
- LCW13_08930: ATP-binding cassette domain-containing protein [K02032]
- yidC (LCW13_17395): membrane protein insertase YidC [K03217]
- secE (LCW13_16665): preprotein translocase subunit SecE [K03073]
- secG (LCW13_00830): preprotein translocase subunit SecG [K03075]
- secY (LCW13_16500): preprotein translocase subunit SecY [K03076]
- yajC (LCW13_14430): preprotein translocase subunit YajC [K03210]
- secA (LCW13_03795): preprotein translocase subunit SecA [K03070; EC 7.4.2.8]
- ftsY (LCW13_15765): signal recognition particle-docking protein FtsY [K03110]
- secB (LCW13_00180): protein-export chaperone SecB [K03071]
- ffh (LCW13_15925): signal recognition particle protein [K03106; EC 3.6.5.4]

Name of this pathway: Quorum sensing - Cobetia amphilecti
KEGG pathway camh02024
Class: Cellular Processes > Cellular community - prokaryotes
